Calvin cycle in Ensifer oleiphilus

Class: Carbohydrate biosynthesis. Proteins placed by automatic annotation (unreviewed entries).

Member: fructose-bisphosphate aldolase (EC 4.1.2.13). Genes: HT585_26125 (A0A7Y6QB35)
  beta-D-fructose 1,6-bisphosphate = D-glyceraldehyde 3-phosphate + dihydroxyacetone phosphate [RHEA:14729]
